A pathway in Equus caballus.

Steps of the pathway (the order is not curated; it follows the arrows of the diagram):
1. GCG drives transcription or translation of GCG
2. GCG stimulates Memory
3. GCG stimulates [Hunger]
4. GCG stimulates Insulin
5. GCG -| Glucagon
6. GCG -| [Apoptosis]
7. GCG stimulates Proliferation
8. GCG stimulates Cardioprotection
9. GCG stimulates Cardiac output
10. GCG -| Gastric emptying
11. GIP stimulates Memory
12. GIP stimulates Bone formation
13. GIP stimulates Insulin
14. GIP stimulates Glucagon
15. GIP -| [Apoptosis]
16. GIP stimulates Proliferation
17. GIP stimulates Fat accumulation
18. GIP -| [Gastric acid secretion]

Gene products (2): GIP, GCG

Small molecules: Insulin, Glucagon

This is the pathway: GIP and GLP-1 function by tissue
Organism: Equus caballus. WikiPathways WP5509.
This pathway was inferred from Homo sapiens pathway WP5509.gpml (WP5509_r140915) with a 100.0% conversion rate.
Classified as: neuron; type B pancreatic cell; intestinal epithelial cell

Functions of GIP and GLP-1, two agonists of which are found in the weight-loss drug tirzepatide (a.k.a. Mounjaro).

"Pancreatic and exopancreatic function of glucose‐dependent insulinotropic polypepide (GIP) and glucagon‐like peptide (GLP)‐1. GIP acts directly on the endocrine pancreas, bone, fat, gastrointestinal (GI) tract and brain. GLP‐1 acts directly on the endocrine pancreas, gastrointestinal tract, heart and brain."  From Figure 2 in https://pmc.ncbi.nlm.nih.gov/articles/PMC4020673/.

Linked pathways: Apoptosis; Hunger; Gastric acid secretion
Diagram labels: Brain; Bone; Pancreas; Beta cell; GI tract; Adipose tissue; Heart
References:
- Seino Y et al. (2010) GIP and GLP-1, the two incretin hormones: Similarities and differences. J Diabetes Investig. PMID 24843404